Protein lipoylation via endogenous pathway in Caldovatus sediminis

Class: Protein modification. Proteins placed by automatic annotation (unreviewed entries).

Sub-pathway: protein N(6)-(lipoyl)lysine from octanoyl-[acyl-carrier-protein]
Step 1 of 2: lipoyl(octanoyl) transferase (EC 2.3.1.181). Genes: lipB (GCM10010964_24510, A0A8J3EBC8)
  octanoyl-[ACP] + L-lysyl-[protein] = N(6)-octanoyl-L-lysyl-[protein] + holo-[ACP] + H(+) [RHEA:17665]
Step 2 of 2: lipoyl synthase (EC 2.8.1.8). Genes: lipA (GCM10010964_27500, A0A8J3ED10)
  [[Fe-S] cluster scaffold protein carrying a second [4Fe-4S](2+) cluster] + N(6)-octanoyl-L-lysyl-[protein] + 2 oxidized [2Fe-2S]-[ferredoxin] + 2 S-adenosyl-L-methionine + 4 H(+) = [[Fe-S] cluster scaffold protein] + N(6)-[(R)-dihydrolipoyl]-L-lysyl-[protein] + 4 Fe(3+) + 2 hydrogen sulfide + 2 5'-deoxyadenosine + 2 L-methionine + 2 reduced [2Fe-2S]-[ferredoxin] [RHEA:16585]
